XMP biosynthesis via salvage pathway in Peptostreptococcus anaerobius 653-L

Class: Purine metabolism. Proteins placed by automatic annotation (unreviewed entries).

Sub-pathway: XMP from xanthine
Step 1 of 1: xanthine phosphoribosyltransferase (EC 2.4.2.22). Genes: xpt (HMPREF0631_0532, D3MSY1)
  XMP + diphosphate = xanthine + 5-phospho-alpha-D-ribose 1-diphosphate [RHEA:10800]
